Glycerophospholipid metabolism - Candidatus Bandiella numerosa
KEGG pathway bnu00564
Organism: Candidatus Bandiella numerosa (Prokaryotes > Bacteria > Alphaproteobacteria > Bandiella)
Derived from the reference map by orthology, which does not show that the pathway is active here.
Class: Metabolism > Lipid metabolism

[Phosphatidylethanolamine (PE) biosynthesis, PA => PS => PE (module M00093, partly present)]
1. Phosphatidate => CDP-diacylglycerol. CTP + Phosphatidate <=> Diphosphate + CDP-diacylglycerol (R01799, EC 2.7.7.41). Catalysed by phosphatidate cytidylyltransferase: N3Z17_03430.
2. CDP-diacylglycerol => Phosphatidylserine. Reaction R01800. No gene is listed for this step.
3. Phosphatidylserine => Phosphatidylethanolamine. Phosphatidylserine <=> Phosphatidylethanolamine + CO2 (R02055, EC 4.1.1.65). Catalysed by phosphatidylserine decarboxylase: N3Z17_01435.

[Further reactions]
sn-Glycerol 3-phosphate <=> Glycerone phosphate. sn-Glycerol 3-phosphate + NAD+ <=> Glycerone phosphate + NADH + H+ (R00842, EC 1.1.1.94). Catalysed by glycerol-3-phosphate dehydrogenase (NAD(P)+): N3Z17_02800.
1-Acyl-sn-glycerol 3-phosphate => Phosphatidate. Phosphatidate + CoA <=> 1-Acyl-sn-glycerol 3-phosphate + Acyl-CoA (R02241, EC 2.3.1.51). Catalysed by 1-acyl-sn-glycerol-3-phosphate acyltransferase: N3Z17_03135.
sn-Glycerol 3-phosphate <=> Glycerone phosphate. sn-Glycerol 3-phosphate + NADP+ <=> Glycerone phosphate + NADPH + H+ (R00844, EC 1.1.1.94). Catalysed by glycerol-3-phosphate dehydrogenase (NAD(P)+): N3Z17_02800.
sn-Glycerol 3-phosphate => 1-Acyl-sn-glycerol 3-phosphate. Acyl phosphate + sn-Glycerol 3-phosphate <=> 1-Acyl-sn-glycerol 3-phosphate + Orthophosphate (R12241, EC 2.3.1.275). Catalysed by acyl phosphate:glycerol-3-phosphate acyltransferase: plsY (N3Z17_05465).
CDP-diacylglycerol => Phosphatidylglycerophosphate. CDP-diacylglycerol + sn-Glycerol 3-phosphate <=> CMP + Phosphatidylglycerophosphate (R01801, EC 2.7.8.5). Catalysed by CDP-diacylglycerol---glycerol-3-phosphate 3-phosphatidyltransferase: pgsA (N3Z17_00480).
Phosphatidylglycerophosphate => Phosphatidylglycerol. Phosphatidylglycerophosphate + H2O <=> Phosphatidylglycerol + Orthophosphate (R02029, EC 3.1.3.27). Catalysed by phosphatidylglycerophosphatase A: N3Z17_00495.
